AGORA2 Parabacteroides distasonis ERR1022462: Citric acid cycle
Organism: Parabacteroides distasonis ERR1022462
16 reactions and 15 genes.
Reactions are grouped by the subsystem they have in other AGORA2 strains.

1. aconitase (half-reaction A, Citrate hydro-lyase) (ACONTa), EC 4.2.1.3
   Citrate <=> cis-Aconitate + H2O  (cytoplasm)
   Genes: unknown gene and ERR1022462.contigs.RAST.CDS.3927
   MetaNetX MNXR443

2. aconitase (half-reaction B, Isocitrate hydro-lyase) (ACONTb), EC 4.2.1.3
   cis-Aconitate + H2O <=> Isocitrate  (cytoplasm)
   Genes: unknown gene and ERR1022462.contigs.RAST.CDS.3927
   MetaNetX MNXR30609

3. isocitrate dehydrogenase NAD (ICDHx), EC 1.1.1.41
   Isocitrate + NAD+ <=> 2-Oxoglutarate + CO2 + NADH  (cytoplasm)
   MetaNetX MNXR31728

4. isocitrate dehydrogenase (NADP) (ICDHyr), EC 1.1.1.42
   Isocitrate + NADP+ <=> 2-Oxoglutarate + CO2 + NADPH  (cytoplasm)

5. 2-oxoglutarate synthase (rev) (OOR2r), EC 1.2.7.3
   CO2 + Reduced ferredoxin + Succinyl-CoA <=> 2-Oxoglutarate + CoA + Oxidized ferredoxin + H+  (cytoplasm)
   Genes: ERR1022462.contigs.RAST.CDS.3622 or ERR1022462.contigs.RAST.CDS.4313 or ERR1022462.contigs.RAST.CDS.4316 or ERR1022462.contigs.RAST.CDS.4315 or ERR1022462.contigs.RAST.CDS.3623 or ERR1022462.contigs.RAST.CDS.4312
   MetaNetX MNXR84838

6. Oxaloacetate synthase, reversible (OAASr), EC 2.3.3.1, 2.3.3.3, 4.1.3.7
   Citrate + CoA + H+ <=> Acetyl-CoA + H2O + Oxaloacetate  (cytoplasm)
   Genes: ERR1022462.contigs.RAST.CDS.3929
   MetaNetX MNXR1298

7. Malate Dehydrogenase (MDH), EC 1.1.1.299, 1.1.1.37
   L-malate + NAD+ <=> H+ + NADH + Oxaloacetate  (cytoplasm)
   Genes: ERR1022462.contigs.RAST.CDS.1443 or ERR1022462.contigs.RAST.CDS.436
   Rhea 21435; KEGG R00342; MetaNetX MNXR101439

8. phosphoenolpyruvate carboxykinase (PPCKr), EC 4.1.1.49
   ATP + Oxaloacetate <=> ADP + CO2 + Phosphoenolpyruvate  (cytoplasm)
   Genes: ERR1022462.contigs.RAST.CDS.3624
   MetaNetX MNXR4383

9. succinate dehyrdogenase (SUCD4), EC 1.3.99.1
   FADH2 + Ubiquinone-8 <=> FAD + Ubiquinol-8  (cytoplasm)
   Genes: ERR1022462.contigs.RAST.CDS.3455 and ERR1022462.contigs.RAST.CDS.3454
   MetaNetX MNXR84240

10. fumarate reductase (FRD2), EC 1.3.99.1
   Fumarate + Menaquinol 8 => Menaquinone 8 + Succinate  (cytoplasm)
   Genes: ERR1022462.contigs.RAST.CDS.3455 or (ERR1022462.contigs.RAST.CDS.3454 and ERR1022462.contigs.RAST.CDS.3455)
   MetaNetX MNXR26704

11. succinate dehydrogenase (SUCD1), EC 1.3.5.2
   FAD + Succinate <=> FADH2 + Fumarate  (cytoplasm)
   Genes: ERR1022462.contigs.RAST.CDS.3455 and unknown gene and ERR1022462.contigs.RAST.CDS.3454
   MetaNetX MNXR82874

12. fumarate reductase (FRD3), EC 1.3.99.1
   2-Demethylmenaquinol 8 + Fumarate => 2-Demethylmenaquinone 8 + Succinate  (cytoplasm)
   Genes: ERR1022462.contigs.RAST.CDS.3455 or (ERR1022462.contigs.RAST.CDS.3455 and ERR1022462.contigs.RAST.CDS.3454)
   MetaNetX MNXR69006

13. succinate dehydrogenase (irreversible) (SUCDi), EC 1.3.5.2
   Ubiquinone-8 + Succinate => Fumarate + Ubiquinol-8  (cytoplasm)
   Genes: ERR1022462.contigs.RAST.CDS.3455 or (ERR1022462.contigs.RAST.CDS.3455 and ERR1022462.contigs.RAST.CDS.3454)
   MetaNetX MNXR69008

14. fumarate reductase (FRD7), EC 1.3.99.1
   Fumarate + Ubiquinol-8 => Ubiquinone-8 + Succinate  (cytoplasm)

15. succinyl-CoA synthetase (ADP-forming) (SUCOAS), EC 6.2.1.5
   ATP + CoA + Succinate <=> ADP + phosphate + Succinyl-CoA  (cytoplasm)
   MetaNetX MNXR4958

16. Fumarase (FUM), EC 4.2.1.2
   Fumarate + H2O <=> L-malate  (cytoplasm)
   Genes: ERR1022462.contigs.RAST.CDS.3664 or ERR1022462.contigs.RAST.CDS.1070
   Rhea 12463; KEGG R01082; MetaNetX MNXR99705